MapMan bin: Coenzyme metabolism > iron-sulfur cluster assembly machinery > cytosolic CIA system
Species: Schrenkiella parvula
Database: MapMan bin assignment (PLAZA 5.0)
Identifier: 7.11.3
Parent bin: Coenzyme metabolism > iron-sulfur cluster assembly machinery
Child terms with annotated genes: Coenzyme metabolism > iron-sulfur cluster assembly machinery > cytosolic CIA system > assembly phase (3); Coenzyme metabolism > iron-sulfur cluster assembly machinery > cytosolic CIA system > transfer phase (5)

Coenzyme metabolism > iron-sulfur cluster assembly machinery > cytosolic CIA system > assembly phase (3):
- Sp3g01340
- Sp3g17870
- Sp6g25920

Coenzyme metabolism > iron-sulfur cluster assembly machinery > cytosolic CIA system > transfer phase (5):
- Sp2g18530
- Sp4g05920
- Sp5g11370
- Sp5g23360
- Sp7g14970
